A KEGG organism pathway
Organism: Nocardia yunnanensis (Prokaryotes > Bacteria > Actinomycetota > Nocardia)
Projected from a reference pathway through KEGG orthologs, so not all of it need apply to this organism.

Genes:
* D7D52_14995: undecaprenyl/decaprenyl-phosphate alpha-N-acetylglucosaminyl 1-phosphate transferase [K02851; EC 2.7.8.33, 2.7.8.35]

This pathway is Exopolysaccharide biosynthesis - Nocardia yunnanensis.
KEGG pathway nyu00543
Class: Metabolism > Glycan biosynthesis and metabolism
